Aromatic Compounds Degradation, B Ketoadipate pathway in Tardiphaga robiniae Vaf 07
Subsystem of EMBL GEMs Tardiphaga robiniae Vaf 07, a genome-scale metabolic model of Tardiphaga robiniae Vaf 07. It holds 19 reactions and 19 genes.
The model file names no subsystems; reactions are grouped by the subsystem or pathway that their identifiers have in BiGG, VMH, KEGG or MetaCyc, so a group may be only a fragment of its pathway.

reaction | equation | compartment | EC | gene rule | PMID
4-Coumarate:Coa Ligase (AMP-Forming) | ATP + CoA + Trans 4 Hydroxycinnamate -> AMP + Diphosphate + P coumaroyl CoA C30H38N7O18P3S1 | cytosol | 6.2.1.12 | WP_068735032.1 | -
Enoyl CoA hydratasealdolase | H2O + P coumaroyl CoA C30H38N7O18P3S1 -> Acetyl-CoA + 4-Hydroxybenzaldehyde | cytosol | - | - | -
4 hydroxybenzoate NADPHoxygen oxidoreductase  3 hydroxylating | 4-Hydroxybenzoate + H+ + NADPH + O2 -> H2O + NADP+ + 3,4-Dihydroxybenzoate | cytosol | 1.14.13.33 | WP_068735019.1 | -
Protocatechuate 3 4 dioxygenase | O2 + 3,4-Dihydroxybenzoate -> 2 H+ + Cis,cis-Butadiene-1,2,4-tricarboxylate | cytosol | 1.13.11.3 | WP_068732946.1 and WP_068732948.1 | -
MUCCY kt | H+ + Cis,cis-Butadiene-1,2,4-tricarboxylate -> 4-Carboxymuconolactone | cytosol | 5.5.1.2 | WP_068736026.1 | -
4CMLCL kt | H+ + 4-Carboxymuconolactone -> CO2 + 5-Oxo-4,5-dihydrofuran-2-acetate | cytosol | 4.1.1.44 | WP_086936972.1 | -
Mucolactone isomerase | Mucolactone <-> 5-Oxo-4,5-dihydrofuran-2-acetate | cytosol | 5.3.3.4 | WP_068735956.1 | -
3-oxoadipate enol-lactone hydrolase | H2O + 5-Oxo-4,5-dihydrofuran-2-acetate -> H+ + 3-Oxoadipate | cytosol | 3.1.1.24 | WP_068736024.1 or WP_068736276.1 | -
3-oxoadipate CoA-transferase | Succinyl-CoA + 3-Oxoadipate -> 3-Oxoadipyl-CoA + Succinate | cytosol | 2.8.3.6 | WP_068737629.1 and WP_081422089.1 | -
Feruloyl coenzyme A synthetase  AMP forming | ATP + CoA + 3,4-Dihydroxy-trans-cinnamate -> AMP + Diphosphate + Caffeoyl-CoA | cytosol | 6.2.1.12 | WP_068735032.1 | -
Enoyl CoA hydratasealdolase | H2O + Caffeoyl-CoA -> Acetyl-CoA + 3,4-dihydroxybenzaldehyde | cytosol | - | - | -
VNDH 3 | H2O + NAD+ + 3,4-dihydroxybenzaldehyde -> 2 H+ + NADH + 3,4-Dihydroxybenzoate | cytosol | - | WP_068735263.1 | -
Catechol 1,2-dioxygenase; | O2 + Catechol -> 2 H+ + Cis,cis-Muconate | cytosol | 1.13.11.1 | WP_068734903.1 or WP_068735483.1 | -
Muconate cycloisomerase | H+ + Cis,cis-Muconate <-> Mucolactone | cytosol | 5.5.1.1 | WP_068734822.1 or WP_068736302.1 | -
Dehydroshikimate dehydratase | 3-Dehydroshikimate -> H2O + 3,4-Dihydroxybenzoate | cytosol | 4.2.1.118 | WP_068733462.1 | -
Feruloyl coenzyme A synthetase  AMP forming | ATP + CoA + Ferulate -> AMP + Diphosphate + Feruloyl-CoA | cytosol | 6.2.1.34 | WP_068735032.1 | -
Enoyl coa hydratasealdolase | H2O + Feruloyl-CoA -> Acetyl-CoA + Vanillin | cytosol | 4.1.2.41 | - | -
VanillinNAD oxidoreductase | H2O + NAD+ + Vanillin -> 2 H+ + NADH + Vanillate | cytosol | 1.2.1.67 | WP_068735263.1 | -
Vanillateoxygen oxidoreductase  demethylating | H+ + NADH + O2 + Vanillate -> Formaldehyde + H2O + NAD+ + 3,4-Dihydroxybenzoate | cytosol | 1.14.13.82 | WP_068732211.1 and WP_068736156.1 | -